C5-Branched dibasic acid metabolism - Roseobacter fucihabitans
KEGG pathway rfu00660
Organism: Roseobacter fucihabitans (Prokaryotes > Bacteria > Alphaproteobacteria > Roseobacter)
Derived from the reference map by orthology, which does not show that the pathway is active here.
Class: Metabolism > Carbohydrate metabolism

Isoleucine biosynthesis, pyruvate => 2-oxobutanoate (module M00535, partly present):
1. Pyruvate => (R)-2-Methylmalate. Reaction R07399. No gene is listed for this step.
2. (R)-2-Methylmalate <=> 2-Methylmaleate. (R)-2-Methylmalate <=> 2-Methylmaleate + H2O (R03896, EC 4.2.1.35). Catalysed by 3-isopropylmalate/(R)-2-methylmalate dehydratase large subunit: leuC (ROLI_001340); 3-isopropylmalate/(R)-2-methylmalate dehydratase small subunit: leuD1 (ROLI_001330).
3. 2-Methylmaleate <=> D-erythro-3-Methylmalate. 2-Methylmaleate + H2O <=> D-erythro-3-Methylmalate (R03898, EC 4.2.1.35). Catalysed by 3-isopropylmalate/(R)-2-methylmalate dehydratase large subunit: leuC; 3-isopropylmalate/(R)-2-methylmalate dehydratase small subunit: leuD1.
4. D-erythro-3-Methylmalate <=> 2-Oxobutanoate. 2-Oxobutanoate + CO2 + NADH + H+ <=> D-erythro-3-Methylmalate + NAD+ (R00994, EC 1.1.1.85). Catalysed by 3-isopropylmalate dehydrogenase: leuB_1 (ROLI_001300), leuB_2 (ROLI_015590).

Further reactions:
Pyruvate => (S)-2-Acetolactate. (S)-2-Acetolactate + CO2 <=> 2 Pyruvate (R00226, EC 2.2.1.6). Catalysed by acetolactate synthase I/II/III large subunit: ilvI (ROLI_022640), alsS_1 (ROLI_029640), alsS_2 (ROLI_030600); acetolactate synthase I/III small subunit: ilvH (ROLI_022660).
Propanoyl-CoA + Glyoxylate <=> L-erythro-3-Methylmalyl-CoA (R00934, EC 4.1.3.24). Catalysed by malyl-CoA/(S)-citramalyl-CoA lyase: mcl1_1 (ROLI_001060), mcl1_2 (ROLI_003020).
L-erythro-3-Methylmalyl-CoA <=> 2-Methylfumaryl-CoA. L-erythro-3-Methylmalyl-CoA <=> 2-Methylfumaryl-CoA + H2O (R05076, EC 4.2.1.148). Catalysed by 2-methylfumaryl-CoA hydratase: mch (ROLI_007960).
Itaconate <=> Itaconyl-CoA. ATP + Itaconate + CoA <=> ADP + Orthophosphate + Itaconyl-CoA (R02404, EC 6.2.1.5). Catalysed by succinyl-CoA synthetase alpha subunit: sucD_2 (ROLI_007820); succinyl-CoA synthetase beta subunit: sucC_2 (ROLI_007880).
(3S)-Citramalyl-CoA <=> Pyruvate. (3S)-Citramalyl-CoA <=> Acetyl-CoA + Pyruvate (R00237, EC 4.1.3.25). Catalysed by malyl-CoA/(S)-citramalyl-CoA lyase: mcl1_1, mcl1_2.
